Organism: Escherichia coli O139:H28 str. E24377A. Proteins placed by automatic annotation (unreviewed entries).

Sub-pathway: D-glyceraldehyde 3-phosphate and pyruvate from 2-dehydro-3-deoxy-D-gluconate
Step 2 of 2: 2-dehydro-3-deoxy-phosphogluconate aldolase (EC 4.1.2.14); 2-dehydro-3-deoxy-phosphogluconate/2-dehydro-3-deoxy-6-phosphogalactonate aldolase (EC 4.1.2.55); (4S)-4-hydroxy-2-oxoglutarate aldolase (EC 4.1.3.42). Genes: eda (EcE24377A_2080, A7ZMX4)
  2-dehydro-3-deoxy-6-phospho-D-gluconate = D-glyceraldehyde 3-phosphate + pyruvate [RHEA:17089]
  (4S)-4-hydroxy-2-oxoglutarate = glyoxylate + pyruvate [RHEA:35639]

Pathway: 2-dehydro-3-deoxy-D-gluconate degradation (carbohydrate acid metabolism) in Escherichia coli O139:H28 str. E24377A.
